# Carbohydrate metabolism > starch metabolism > biosynthesis > ADP-glucose pyrophosphorylase

Organism: Miscanthus sinensis
Source: MapMan bin assignment (PLAZA 5.0)

Genes assigned to this bin (11):
Misin01G090600, Misin02G079300, Misin03G068900, Misin03G134300, Misin04G090700, Misin04G155700, Misin05G201800, Misin06G208500, Misin07G329600, Misin13G083400, Misin17G255500

Identifier: 3.2.2.3
Parent bin: Carbohydrate metabolism > starch metabolism > biosynthesis
